Organism: Dyella dinghuensis. Proteins placed by automatic annotation (unreviewed entries).

Member: preQ1 synthase (EC 1.7.1.13). Genes: queF (EKH79_10800, A0A3S0PFQ0)
  7-aminomethyl-7-carbaguanine + 2 NADP(+) = 7-cyano-7-carbaguanine + 2 NADPH + 3 H(+) [RHEA:13409]
Member: tRNA-guanosine(34) preQ1 transglycosylase (EC 2.4.2.29). Genes: tgt (EKH79_16465, A0A432LR22)
  7-aminomethyl-7-carbaguanine + guanosine(34) in tRNA = 7-aminomethyl-7-carbaguanosine(34) in tRNA + guanine [RHEA:24104]
Member: S-adenosylmethionine:tRNA ribosyltransferase-isomerase (EC 2.4.99.17). Genes: queA (EKH79_16460, A0A432LRF4)
  7-aminomethyl-7-carbaguanosine(34) in tRNA + S-adenosyl-L-methionine = epoxyqueuosine(34) in tRNA + adenine + L-methionine + 2 H(+) [RHEA:32155]
Member: epoxyqueuosine reductase (EC 1.17.99.6). Genes: queG (EKH79_06295, A0A3S0S599)
  epoxyqueuosine(34) in tRNA + AH2 = queuosine(34) in tRNA + A + H2O [RHEA:32159]

Pathway: tRNA-queuosine biosynthesis (trna modification) in Dyella dinghuensis.
